Pathway: Ribosome - Geotalea uraniireducens
KEGG pathway gur03010
Organism: Geotalea uraniireducens (Prokaryotes > Bacteria > Thermodesulfobacteriota > Geotalea)
Genes are placed on KEGG's reference pathway by orthology. The organism may not use every step.
Class: Genetic Information Processing > Translation

Genes:
* Gura_1467: SSU ribosomal protein S1P [K02945]
* Gura_2939: SSU ribosomal protein S1P [K02945]
* Gura_3733: SSU ribosomal protein S2P [K02967]
* Gura_1073: SSU ribosomal protein S3P [K02982]
* Gura_1091: SSU ribosomal protein S4P [K02986]
* Gura_1083: SSU ribosomal protein S5P [K02988]
* Gura_3678: SSU ribosomal protein S6P [K02990]
* Gura_1064: SSU ribosomal protein S7P [K02992]
* Gura_1080: SSU ribosomal protein S8P [K02994]
* Gura_1050: SSU ribosomal protein S9P [K02996]
* Gura_1090: SSU ribosomal protein S11P [K02948]
* Gura_1063: SSU ribosomal protein S12P [K02950]
* Gura_1089: SSU ribosomal protein S13P [K02952]
* Gura_1079: SSU ribosomal protein S14P [K02954]
* Gura_1905: SSU ribosomal protein S15P [K02956]
* Gura_3763: SSU ribosomal protein S16P [K02959]
* Gura_1075: SSU ribosomal protein S17P [K02961]
* Gura_3677: SSU ribosomal protein S18P [K02963]
* Gura_1071: SSU ribosomal protein S19P [K02965]
* Gura_3131: SSU ribosomal protein S20P [K02968]
* Gura_4051: SSU ribosomal protein S21P [K02970]
* Gura_1058: LSU ribosomal protein L1P [K02863]
* Gura_1070: LSU ribosomal protein L2P [K02886]
* Gura_1067: LSU ribosomal protein L3P [K02906]
* Gura_1068: LSU ribosomal protein L4P [K02926]
* Gura_1078: LSU ribosomal protein L5P [K02931]
* Gura_1081: LSU ribosomal protein L6P [K02933]
* Gura_1060: LSU ribosomal protein L12P [K02935]
* Gura_3675: LSU ribosomal protein L9P [K02939]
* Gura_1059: LSU ribosomal protein L10P [K02864]
* Gura_1057: LSU ribosomal protein L11P [K02867]
* Gura_1049: LSU ribosomal protein L13P [K02871]
* Gura_1076: LSU ribosomal protein L14P [K02874]
* Gura_1085: LSU ribosomal protein L15P [K02876]
* Gura_1074: LSU ribosomal protein L16P [K02878]
* Gura_1093: LSU ribosomal protein L17P [K02879]
* Gura_1082: LSU ribosomal protein L18P [K02881]
* Gura_3758: LSU ribosomal protein L19P [K02884]
* Gura_2625: LSU ribosomal protein L20P [K02887]
* Gura_0304: LSU ribosomal protein L21P [K02888]
* Gura_1072: LSU ribosomal protein L22P [K02890]
* Gura_1069: LSU ribosomal protein L23P [K02892]
* Gura_1077: LSU ribosomal protein L24P [K02895]
* Gura_3681: LSU ribosomal protein L25P [K02897]
* Gura_0305: LSU ribosomal protein L27P [K02899]
* Gura_3158: LSU ribosomal protein L28P [K02902]
* Gura_1084: LSU ribosomal protein L30P [K02907]
* Gura_4064: LSU ribosomal protein L31P [K02909]
* Gura_1873: LSU ribosomal protein L32P [K02911]
* Gura_1054: LSU ribosomal protein L33P [K02913]
* Gura_4432: LSU ribosomal protein L34P [K02914]
* Gura_2626: LSU ribosomal protein L35P [K02916]
* Gura_R0015: 16S ribosomal RNA [K01977]
* Gura_R0048: 16S ribosomal RNA [K01977]
* Gura_R0018: 23S ribosomal RNA [K01980]
* Gura_R0045: 23S ribosomal RNA [K01980]
* Gura_R0019: 5S ribosomal RNA [K01985]
* Gura_R0044: 5S ribosomal RNA [K01985]
